# Nutrient uptake > metal homeostasis > iron

Organism: Calamus simplicifolius
Source: MapMan bin assignment (PLAZA 5.0)

Nutrient uptake > metal homeostasis > iron > regulation (28):
CALSI_Maker00008579, CALSI_Maker00009992, CALSI_Maker00010290, CALSI_Maker00012860, CALSI_Maker00013965, CALSI_Maker00015704, CALSI_Maker00017149, CALSI_Maker00020943, CALSI_Maker00023111, CALSI_Maker00025644, CALSI_Maker00026352, CALSI_Maker00027444, CALSI_Maker00028995, CALSI_Maker00030624, CALSI_Maker00031195, CALSI_Maker00032874, CALSI_Maker00035493, CALSI_Maker00036903, CALSI_Maker00041657, CALSI_Maker00041663, CALSI_Maker00042685, CALSI_Maker00043856, CALSI_Maker00044248, CALSI_Maker00049267, CALSI_Maker00049306,
CALSI_Maker00049875, CALSI_Maker00049879, CALSI_Maker00050978

Nutrient uptake > metal homeostasis > iron > chelation-based strategy uptake (12):
CALSI_Maker00025606, CALSI_Maker00012407, CALSI_Maker00010658, CALSI_Maker00010660, CALSI_Maker00026864, CALSI_Maker00015916, CALSI_Maker00007465, CALSI_Maker00025608, CALSI_Maker00050726, CALSI_Maker00050735, CALSI_Maker00025604, CALSI_Maker00046549

Nutrient uptake > metal homeostasis > iron > iron storage (8):
CALSI_Maker00005682 CALSI_Maker00005781 CALSI_Maker00022815 CALSI_Maker00023741 CALSI_Maker00025287 CALSI_Maker00033043 CALSI_Maker00033261 CALSI_Maker00033296

Nutrient uptake > metal homeostasis > iron > long-distance iron transport (7):
CALSI_Maker00040265, CALSI_Maker00041981, CALSI_Maker00007838, CALSI_Maker00021076, CALSI_Maker00001206, CALSI_Maker00013636, CALSI_Maker00039708

Identifier: 25.4.2
Parent bin: Nutrient uptake > metal homeostasis
Child terms with annotated genes: Nutrient uptake > metal homeostasis > iron > regulation (28); Nutrient uptake > metal homeostasis > iron > chelation-based strategy uptake (12); Nutrient uptake > metal homeostasis > iron > iron storage (8); Nutrient uptake > metal homeostasis > iron > long-distance iron transport (7)
